Target: Il24
Organism: Mus musculus (translated from human by orthology)
Identifier: A0A0R4J1N5

Regulation collected from pathway and interaction resources:
Signalling regulators without a cited paper, each activates Il24: Il12b, Il12rb1, Il23a, Il23r, Jak2, Tyk2 [Wang]
Jun (Transcription factor Jun) induces transcription of Il24 [CytReg, ENCODE-proximal, ExTRI, RegNetwork, TRED, TRRUST, DoRothEA confidence A; PMID 10942517, 21357535]
Ar (Androgen receptor) regulates transcription of Il24 [HTRIdb; PMID 20610535]
Cebpa (CCAAT/enhancer-binding protein alpha) represses transcription of Il24 [CytReg, GEREDB; PMID 10942517]
Cebpb (CCAAT/enhancer-binding protein beta) induces transcription of Il24 [CytReg, RegNetwork, TRED, TRRUST, DoRothEA confidence A; PMID 10942517]
Ets1 (Protein C-ets-1) induces transcription of Il24 [CytReg; PMID 22266280]
Ezh2 (Histone-lysine N-methyltransferase EZH2) induces transcription of Il24 [CytReg; PMID 28109288]
Foxp3 (Forkhead box protein P3) regulates transcription of Il24 [HTRIdb; PMID 20554955]
Gata3 (Trans-acting T-cell-specific transcription factor GATA-3) induces transcription of Il24 [CytReg; PMID 21536806]